A KEGG organism pathway
Organism: Actinosynnema pretiosum (Prokaryotes > Bacteria > Actinomycetota > Actinosynnema)
Projected from a reference pathway through KEGG orthologs, so not all of it need apply to this organism.

Genes
  CNX65_34790: single-stranded DNA-binding protein [K03111]
  CNX65_05615: single-stranded DNA-binding protein [K03111]
  CNX65_00020: DNA replication/repair protein RecF [K03629]
  CNX65_06265: DNA repair protein RecO [K03584]
  CNX65_00935: recombination protein RecR [K06187]
  recA (CNX65_07040): recombinase RecA [K03553]
  CNX65_27550: DNA polymerase I [K02335; EC 2.7.7.7]
  CNX65_08445: Holliday junction branch migration protein RuvA [K03550]
  CNX65_08440: Holliday junction branch migration DNA helicase RuvB [K03551; EC 5.6.2.4]
  CNX65_29365: ATP-dependent DNA helicase RecG [K03655; EC 5.6.2.4]
  CNX65_30560: ATP-dependent RecD-like DNA helicase [K03581; EC 3.1.11.5]
  CNX65_28150: DNA polymerase III subunit alpha [K02337; EC 2.7.7.7]
  CNX65_00010: DNA polymerase III subunit beta [K02338; EC 2.7.7.7]
  dnaN (CNX65_01185): DNA polymerase III subunit beta [K02338; EC 2.7.7.7]
  CNX65_00925: DNA polymerase III subunit gamma/tau [K02343; EC 2.7.7.7]
  CNX65_06020: DNA polymerase III subunit delta [K02340; EC 2.7.7.7]
  CNX65_01515: DNA polymerase III subunit delta' [K02341; EC 2.7.7.7]
  CNX65_06830: hypothetical protein [K02342; EC 2.7.7.7]
  CNX65_34830: hypothetical protein [K02342; EC 2.7.7.7]
  CNX65_17480: DNA polymerase III subunit epsilon [K02342; EC 2.7.7.7]
  CNX65_15125: hypothetical protein [K02342; EC 2.7.7.7]
  CNX65_26055: primosome assembly protein PriA [K04066; EC 5.6.2.4]

The pathway described above: Homologous recombination - Actinosynnema pretiosum
KEGG pathway apre03440
Class: Genetic Information Processing > Replication and repair
